Gluconeogenesis in Chromobacterium sinusclupearum

Class: Carbohydrate biosynthesis. Proteins placed by automatic annotation (unreviewed entries).

Member: pyruvate, water dikinase (EC 2.7.9.2). Genes: C2134_14800 (A0A2K4MLE8)
  pyruvate + ATP + H2O = phosphoenolpyruvate + AMP + phosphate + 2 H(+) [RHEA:11364]
Member: glucose-6-phosphate isomerase (EC 5.3.1.9). Genes: pgi (C2134_12865, A0A2K4MMK9), pgi (C2134_02500, A0A2K4MTE0)
  alpha-D-glucose 6-phosphate = beta-D-fructose 6-phosphate [RHEA:11816]
Member: triose-phosphate isomerase (EC 5.3.1.1). Genes: tpiA (C2134_06125, A0A2K4MRD2)
  D-glyceraldehyde 3-phosphate = dihydroxyacetone phosphate [RHEA:18585]
